Organism: Piscibacillus halophilus. Proteins placed by automatic annotation (unreviewed entries).

Sub-pathway: D-glyceraldehyde 3-phosphate and acetaldehyde from 2-deoxy-alpha-D-ribose 1-phosphate
Step 2 of 2: deoxyribose-phosphate aldolase (EC 4.1.2.4). Genes: deoC (SAMN05216362_10430, A0A1H9BMS2)
  2-deoxy-D-ribose 5-phosphate = D-glyceraldehyde 3-phosphate + acetaldehyde [RHEA:12821]

Pathway: 2-deoxy-D-ribose 1-phosphate degradation (carbohydrate degradation) in Piscibacillus halophilus.
